# Peroxisome - Novosphingobium decolorationis
KEGG pathway ndr04146
Organism: Novosphingobium decolorationis (Prokaryotes > Bacteria > Alphaproteobacteria > Novosphingobium)
Derived from the reference map by orthology, which does not show that the pathway is active here.
Only part of this genome's gene assignments is listed here.
Class: Cellular Processes > Transport and catabolism

[Genes]
* HT578_21075: NADP-dependent isocitrate dehydrogenase [K00031; EC 1.1.1.42]
* HT578_15330: malonyl-CoA decarboxylase family protein [K01578; EC 4.1.1.9]
* HT578_02110: hydroxymethylglutaryl-CoA lyase [K01640; EC 4.1.3.4]
* HT578_02460: hydroxymethylglutaryl-CoA lyase [K01640; EC 4.1.3.4]
* HT578_01890: CoA transferase [K01796; EC 5.1.99.4]
* HT578_14180: CoA transferase [K01796; EC 5.1.99.4]
* HT578_13095: long-chain fatty acid--CoA ligase [K01897; EC 6.2.1.3]
* HT578_17375: long-chain fatty acid--CoA ligase [K01897; EC 6.2.1.3]
* HT578_21435: long-chain fatty acid--CoA ligase [K01897; EC 6.2.1.3]
* nudC (HT578_11555): NAD(+) diphosphatase [K03426; EC 3.6.1.22]
* HT578_00400: catalase [K03781; EC 1.11.1.6]
* HT578_12325: catalase [K03781; EC 1.11.1.6]
* HT578_19090: superoxide dismutase [K04564; EC 1.15.1.1]
* HT578_00610: superoxide dismutase family protein [K04565; EC 1.15.1.1]
